# Cell cycle organisation > mitosis and meiosis > chromatin condensation > condensin I/II complex

Organism: Spirodela polyrhiza
Source: MapMan bin assignment (PLAZA 5.0)

Cell cycle organisation > mitosis and meiosis > chromatin condensation > condensin I/II complex > component CAP-C/SMC4 (1):
- Spipo5G0034600

Cell cycle organisation > mitosis and meiosis > chromatin condensation > condensin I/II complex > component CAP-E2/SMC2 (1):
Spipo6G0057500

Identifier: 13.3.1.1
Parent bin: Cell cycle organisation > mitosis and meiosis > chromatin condensation
Child terms with annotated genes: Cell cycle organisation > mitosis and meiosis > chromatin condensation > condensin I/II complex > component CAP-C/SMC4 (1); Cell cycle organisation > mitosis and meiosis > chromatin condensation > condensin I/II complex > component CAP-E2/SMC2 (1)
